MapMan bin: Protein modification > lipidation > glycophosphatidylinositol (GPI) anchor addition > GPI pre-assembly > mannosyltransferase-I complex
Species: Davidia involucrata
Database: MapMan bin assignment (PLAZA 5.0)
Identifier: 18.3.4.1.3
Parent bin: Protein modification > lipidation > glycophosphatidylinositol (GPI) anchor addition > GPI pre-assembly
Child terms with annotated genes: Protein modification > lipidation > glycophosphatidylinositol (GPI) anchor addition > GPI pre-assembly > mannosyltransferase-I complex > alpha-1,4-mannosyltransferase component PIG-M (2); Protein modification > lipidation > glycophosphatidylinositol (GPI) anchor addition > GPI pre-assembly > mannosyltransferase-I complex > stabilizing component PIG-X (1)

Protein modification > lipidation > glycophosphatidylinositol (GPI) anchor addition > GPI pre-assembly > mannosyltransferase-I complex > alpha-1,4-mannosyltransferase component PIG-M (2):
Dinv26897 Dinv08542

Protein modification > lipidation > glycophosphatidylinositol (GPI) anchor addition > GPI pre-assembly > mannosyltransferase-I complex > stabilizing component PIG-X (1):
- Dinv28986
